Organism: Sequoiadendron giganteum
Source: MapMan bin assignment (PLAZA 5.0)

Genes assigned to this bin (1):
- SEGI_02920

MapMan bin: Lipid metabolism > fatty acid biosynthesis > mitochondrial fatty acid synthase (mtFAS) system > ketoacyl-ACP synthase (mtKAS)
Identifier: 5.1.5.5
Parent bin: Lipid metabolism > fatty acid biosynthesis > mitochondrial fatty acid synthase (mtFAS) system
